Chromatin organisation > chromatin structure > DNA bending > architectural protein (HMG-B)
Tarenaya hassleriana, MapMan bin assignment (PLAZA 5.0)

Identifier: 12.1.3.1
Parent bin: Chromatin organisation > chromatin structure > DNA bending

Genes assigned to this bin (17):
THA.LOC104801030, THA.LOC104804293, THA.LOC104805851, THA.LOC104806434, THA.LOC104807428, THA.LOC104809835, THA.LOC104810304, THA.LOC104811448, THA.LOC104811475, THA.LOC104813748, THA.LOC104814287, THA.LOC104818386, THA.LOC104819721, THA.LOC104821354, THA.LOC104822702, THA.LOC104826432, THA.LOC104827380
